Nucleotide salvage pathway in Clostridium disporicum 2789STDY5608827
Subsystem of AGORA2 Clostridium disporicum 2789STDY5608827, a genome-scale metabolic model of Clostridium disporicum 2789STDY5608827, version 2.01. It holds 4 reactions and 5 genes.

1. Adenine Phosphoribosyltransferase (ADPT), EC 2.4.2.7, 2.4.2.8
   Adenine + 5-Phospho-alpha-D-ribose 1-diphosphate → AMP + Diphosphate  (cytosol)
   Genes: ARA36_RS08010

2. Guanine Phosphoribosyltransferase (GUAPRT), EC 2.4.2.22, 2.4.2.7, 2.4.2.8
   Guanine + 5-Phospho-alpha-D-ribose 1-diphosphate → GMP + Diphosphate  (cytosol)
   Genes: ARA36_RS16025 or ARA36_RS03275

3. Hypoxanthine Phosphoribosyltransferase (Hypoxanthine) (HXPRT), EC 2.4.2.8
   Hypoxanthine + 5-Phospho-alpha-D-ribose 1-diphosphate → IMP + Diphosphate  (cytosol)
   Genes: ARA36_RS03275 or ARA36_RS16025

4. uracil phosphoribosyltransferase (UPPRT), EC 2.4.2.9
   5-Phospho-alpha-D-ribose 1-diphosphate + uracil → Diphosphate + UMP  (cytosol)
   Genes: ARA36_RS02305 and (ARA36_RS09845 or ARA36_RS02305)

Genes: ARA36_RS08010, ARA36_RS16025, ARA36_RS03275, ARA36_RS02305, ARA36_RS09845